One subsystem of AGORA2 Campylobacter coli 14983A, a genome-scale metabolic model of Campylobacter coli 14983A, version 2.01: 13 reactions and 7 genes.

reaction | equation | compartment | EC | gene rule | PMID
1-deoxy-D-xylulose 5-phosphate synthase | Glyceraldehyde 3-phosphate + H+ + Pyruvate => CO2 + 1-deoxy-D-xylulose 5-phosphate | cytosol | 4.1.3.37 | CC14983A_RS07965 | -
1-deoxy-D-xylulose reductoisomerase, reversible | 1-deoxy-D-xylulose 5-phosphate + H+ + NADPH <=> 2-C-methyl-D-erythritol 4-phosphate + NADP+ | cytosol | 1.1.1.267 | CC14983A_RS02105 | -
2-C-methyl-D-erythritol 4-phosphate cytidylyltransferase | 2-C-methyl-D-erythritol 4-phosphate + CTP + H+ => 4-(cytidine 5-diphospho)-2-C-methyl-D-erythritol + Diphosphate | cytosol | 2.7.7.60 | CC14983A_RS00830 or CC14983A_RS01720 | -
4-(cytidine 5-diphospho)-2-C-methyl-D-erythritol kinase | 4-(cytidine 5-diphospho)-2-C-methyl-D-erythritol + ATP => 2-phospho-4-(cytidine 5-diphospho)-2-C-methyl-D-erythritol + ADP + H+ | cytosol | 2.7.1.148 | CC14983A_RS03375 | -
2-C-methyl-D-erythritol 2,4-cyclodiphosphate synthase | 2-phospho-4-(cytidine 5-diphospho)-2-C-methyl-D-erythritol => 2-C-methyl-D-erythritol 2,4-cyclodiphosphate + CMP | cytosol | 4.6.1.12 | CC14983A_RS00830 | -
2C-methyl-D-erythritol 2,4 cyclodiphosphate dehydratase | 2-C-methyl-D-erythritol 2,4-cyclodiphosphate + NADH => 1-hydroxy-2-methyl-2-(E)-butenyl 4-diphosphate + H2O + NAD+ | cytosol | 1.17.7.1 | CC14983A_RS06020 | -
1-hydroxy-2-methyl-2-(E)-butenyl 4-diphosphate reductase (dmpp) | 1-hydroxy-2-methyl-2-(E)-butenyl 4-diphosphate + H+ + NADH => Dimethylallyl diphosphate + H2O + NAD+ | cytosol | 1.17.1.2 | CC14983A_RS04850 | -
4-hydroxy-3-methylbut-2-enyl diphosphate reductase (NADP), reversible | 1-hydroxy-2-methyl-2-(E)-butenyl 4-diphosphate + H+ + NADPH <=> Dimethylallyl diphosphate + H2O + NADP+ | cytosol | 1.17.1.2 | CC14983A_RS04850 | -
1-hydroxy-2-methyl-2-(E)-butenyl 4-diphosphate reductase (ipdp) | 1-hydroxy-2-methyl-2-(E)-butenyl 4-diphosphate + H+ + NADH => H2O + Isopentenyl diphosphate + NAD+ | cytosol | 1.17.1.2 | CC14983A_RS04850 | -
all-trans-Heptaprenyltransferase | all-trans-Heptaprenyl diphosphate + Isopentenyl diphosphate => all-trans-Octaprenyl diphosphate + Diphosphate | cytosol | 2.5.1.90 | - | -
trans-hexaprenyltranstransferase | all-trans-Hexaprenyl diphosphate + Isopentenyl diphosphate => all-trans-Heptaprenyl diphosphate + Diphosphate | cytosol | 2.5.1.30 | - | -
Hexaprenyl-pyrophosphate-synthase | Farnesyl diphosphate + 3 Isopentenyl diphosphate => all-trans-Hexaprenyl diphosphate + 3 Diphosphate | cytosol | 2.5.1.83 | - | -
isopentenyl-diphosphateNAD(P)+ oxidoreductase | 1-hydroxy-2-methyl-2-(E)-butenyl 4-diphosphate + H+ + NADPH => H2O + Isopentenyl diphosphate + NADP+ | cytosol | 1.17.1.2 | CC14983A_RS04850 | -

Genes: CC14983A_RS03375, CC14983A_RS04850, CC14983A_RS02105, CC14983A_RS07965, CC14983A_RS06020, CC14983A_RS00830, CC14983A_RS01720

Subsystem: Terpenoid backbone biosynthesis